Organism: Oryza sativa Kitaake
Source: MapMan bin assignment (PLAZA 5.0)

Genes assigned to this bin (2):
- OsKitaake01g375900
- OsKitaake05g214300

MapMan bin: Cell wall organisation > cutin and suberin > cuticular lipid formation > alkane-forming pathway > CER1-CER3 alkane-forming complex > electron supply module > NADH:cytochrome-b5 reductase (CBR)
Identifier: 21.9.1.7.1.3.1
Parent bin: Cell wall organisation > cutin and suberin > cuticular lipid formation > alkane-forming pathway > CER1-CER3 alkane-forming complex > electron supply module
